One subsystem of EMBL GEMs Stackebrandtia nassauensis DSM 44728, a genome-scale metabolic model of Stackebrandtia nassauensis DSM 44728: 7 reactions and 5 genes.
The model file names no subsystems; reactions are grouped by the subsystem or pathway that their identifiers have in BiGG, VMH, KEGG or MetaCyc, so a group may be only a fragment of its pathway.

1. FAO10
   ATP + 9 Coenzyme A + 7 Flavin adenine dinucleotide oxidized + 8 H2O + 8 Nicotinamide adenine dinucleotide + Octadecenoate (n-C18:1) -> 9 Acetyl-CoA + AMP + 7 Flavin adenine dinucleotide reduced + 8 H+ + 8 Nicotinamide adenine dinucleotide - reduced + Diphosphate  (cytosol)
   Genes: WP_013016876.1 and WP_013019116.1 and WP_013019117.1 and WP_013021196.1

2. FAO11
   ATP + 8 Coenzyme A + 6 Flavin adenine dinucleotide oxidized + 7 H2O + Hexadecenoate (n-C16:1) + 7 Nicotinamide adenine dinucleotide -> 8 Acetyl-CoA + AMP + 6 Flavin adenine dinucleotide reduced + 7 H+ + 7 Nicotinamide adenine dinucleotide - reduced + Diphosphate  (cytosol)
   Genes: WP_013016876.1 and WP_013019116.1 and WP_013019117.1 and WP_013021196.1

3. Fatty acid oxidation (n-C16:0)
   ATP + 8 Coenzyme A + 7 Flavin adenine dinucleotide oxidized + 7 H2O + Hexadecanoate (n-C16:0) + 7 Nicotinamide adenine dinucleotide -> 8 Acetyl-CoA + AMP + 7 Flavin adenine dinucleotide reduced + 7 H+ + 7 Nicotinamide adenine dinucleotide - reduced + Diphosphate  (cytosol)
   Genes: WP_013016876.1 and WP_013019116.1 and WP_013019117.1 and WP_013021196.1

4. Fatty acid oxidation (octadecanoate)
   ATP + 9 Coenzyme A + 8 Flavin adenine dinucleotide oxidized + 8 H2O + 8 Nicotinamide adenine dinucleotide + Octadecanoate (n-C18:0) -> 9 Acetyl-CoA + AMP + 8 Flavin adenine dinucleotide reduced + 8 H+ + 8 Nicotinamide adenine dinucleotide - reduced + Diphosphate  (cytosol)
   Genes: WP_013016876.1 and WP_013019116.1 and WP_013019117.1 and WP_013021196.1

5. Fatty acid synthase  n C140, EC 2.3.1.85
   Dodecanoate (n-C12:0) + 3 H+ + Malonyl-CoA + 2 Nicotinamide adenine dinucleotide phosphate - reduced -> CO2 + Coenzyme A + H2O + 2 Nicotinamide adenine dinucleotide phosphate + Tetradecanoate (n-C14:0)  (cytosol)
   Genes: WP_013020021.1

6. Fatty acid oxidation (tetradecanoate)
   ATP + 7 Coenzyme A + 6 Flavin adenine dinucleotide oxidized + 6 H2O + 6 Nicotinamide adenine dinucleotide + Tetradecanoate (n-C14:0) -> 7 Acetyl-CoA + AMP + 6 Flavin adenine dinucleotide reduced + 6 H+ + 6 Nicotinamide adenine dinucleotide - reduced + Diphosphate  (cytosol)
   Genes: WP_013016876.1 and WP_013019116.1 and WP_013019117.1 and WP_013021196.1

7. FAS200
   3 H+ + Malonyl-CoA + 2 Nicotinamide adenine dinucleotide phosphate - reduced + Octadecanoate (n-C18:0) -> CO2 + Coenzyme A + H2O + 2 Nicotinamide adenine dinucleotide phosphate + Arachidic acid  (cytosol)

Subsystem: Fatty Acid Metabolism